EMBL GEMs Dyella jiangningensis SBZ 3 12: Folate Metabolism
Organism: Dyella jiangningensis SBZ 3 12
14 reactions and 13 genes.
The model file names no subsystems; reactions are grouped by the subsystem or pathway that their identifiers have in BiGG, VMH, KEGG or MetaCyc, so a group may be only a fragment of its pathway.

1. Alkaline phosphatase  Dihydroneopterin (AKP1), EC 3.1.3.1
   2-Amino-4-hydroxy-6-(erythro-1,2,3-trihydroxypropyl)dihydropteridine triphosphate + 3 H2O → Dihydroneopterin + 2 H+ + 3 Phosphate  (cytosol)
   Genes: WP_081804520.1

2. Glycolaldehyde dehydrogenase (GCALDD), EC 1.2.1.21
   Glycolaldehyde + H2O + NAD+ → Glycolate + 2 H+ + NADH  (cytosol)
   Genes: WP_038620155.1

3. 2-amino-4-hydroxy-6-hydroxymethyldihydropteridine diphosphokinase (HPPK)
   ATP + 2 Amino 4 hydroxy 6 hydroxymethyl 7 8 dihydropteridine → AMP + H+ + 2 Amino 4 hydroxy 6 hydroxymethyl 7 8 dihydropteridine diphosphate  (cytosol)

4. Dihydropteroate synthase (FOLD3), EC 2.5.1.15
   4-Aminobenzoate + 2 Amino 4 hydroxy 6 hydroxymethyl 7 8 dihydropteridine diphosphate → Dihydropteroate + Diphosphate  (cytosol)
   Genes: WP_038617350.1

5. Dihydrofolate reductase (DHFOR2)
   7,8-Dihydrofolate + NADP+ ⇌ NADPH + Folate  (cytosol)
   Genes: WP_038615649.1

6. Folate reductase (FOLR2), EC 1.5.1.3
   NADPH + Folate → 7,8-Dihydrofolate + NADP+  (cytosol)
   Genes: WP_038615649.1

7. Aminomethyltransferase (FOMETRi), EC 2.1.2.10
   5-Formyltetrahydrofolate + H+ → H2O + 5,10-Methenyltetrahydrofolate  (cytosol)
   Genes: WP_081804603.1

8. Methenyltetrahydrofolate cyclohydrolase (MTHFC), EC 3.5.4.9
   H2O + 5,10-Methenyltetrahydrofolate ⇌ 10-Formyltetrahydrofolate + H+  (cytosol)
   Genes: WP_038617592.1

9. Formyltetrahydrofolate deformylase (FTHFD), EC 3.5.1.10
   10-Formyltetrahydrofolate + H2O → Formate + H+ + 5,6,7,8-Tetrahydrofolate  (cytosol)
   Genes: WP_038616064.1

10. Glycine Cleavage System (GLYCL), EC 2.1.2.10
   Glycine + NAD+ + 5,6,7,8-Tetrahydrofolate → CO2 + 5,10-Methylenetetrahydrofolate + NADH + Ammonium  (cytosol)
   Genes: WP_038615251.1 and WP_038615253.1 and WP_038619531.1 and WP_038621608.1

11. Methylenetetrahydrofolate dehydrogenase (NADP) (MTHFD), EC 1.5.1.5
   5,10-Methylenetetrahydrofolate + NADP+ ⇌ 5,10-Methenyltetrahydrofolate + NADPH  (cytosol)
   Genes: WP_038617592.1

12. Tetrahydrofolate aminomethyltransferase (THFAT), EC 2.1.2.10
   H2O + 5,10-Methenyltetrahydrofolate → 5-Formyltetrahydrofolate + H+  (cytosol)
   Genes: WP_038615386.1

13. 5 formethyltetrahydrofolate cyclo ligase (FTHFCL), EC 6.3.3.2
   5-Formyltetrahydrofolate + ATP → ADP + 5,10-Methenyltetrahydrofolate + Phosphate  (cytosol)
   Genes: WP_081804603.1

14. 5 10 methylenetetrahydrofolatereductase  NADPH (MTHFR3), EC 1.5.1.20
   2 H+ + 5,10-Methylenetetrahydrofolate + NADPH → 5-Methyltetrahydrofolate + NADP+  (cytosol)
   Genes: WP_038614959.1

Genes: WP_081804520.1, WP_038615649.1, WP_038617350.1, WP_081804603.1, WP_038616064.1, WP_038620155.1, WP_038615251.1, WP_038615253.1, WP_038619531.1, WP_038621608.1, WP_038617592.1, WP_038614959.1, WP_038615386.1